LPIN3
Organism: Homo sapiens
Evidence: text mining, prediction, high-throughput screens or automatic expansion of pathway diagrams; not curated as such by hand
Identifier: Q9BQK8
Protein name: Phosphatidate phosphatase LPIN3

Text-mined or predicted regulation:
- Transcription factors without a cited paper, each regulates transcription of LPIN3: EGR1, ESR1, FOXP1, HNF4A, MITF, PRDM14, TFAP2C [PAZAR, DoRothEA confidence D]; RAD21 [ENCODE-proximal]